Organism: Aquilegia oxysepala
Source: MapMan bin assignment (PLAZA 5.0)

Genes assigned to this bin (1):
- Aqoxy7G02851

MapMan bin: Cell cycle organisation > DNA replication > elongation > DNA polymerase alpha complex > catalytic component POLA1
Identifier: 13.2.3.1.1
Parent bin: Cell cycle organisation > DNA replication > elongation > DNA polymerase alpha complex
